Organism: Baudoinia panamericana UAMH 10762. Proteins placed by automatic annotation (unreviewed entries).

Sub-pathway: lanosterol from farnesyl diphosphate
Step 1 of 3: squalene synthase (EC 2.5.1.21). Genes: BAUCODRAFT_73663 (M2MSI3)
  2 (2E,6E)-farnesyl diphosphate + NADPH + H(+) = squalene + 2 diphosphate + NADP(+) [RHEA:32295]
  2 (2E,6E)-farnesyl diphosphate + NADH + H(+) = squalene + 2 diphosphate + NAD(+) [RHEA:32299]
Step 2 of 3: squalene monooxygenase (EC 1.14.14.17). Genes: BAUCODRAFT_65358 (M2NJ33)
  squalene + reduced [NADPH--hemoprotein reductase] + O2 = (S)-2,3-epoxysqualene + oxidized [NADPH--hemoprotein reductase] + H2O + H(+) [RHEA:25282]

Pathway: lanosterol biosynthesis (terpene metabolism) in Baudoinia panamericana UAMH 10762.
